One subsystem of EMBL GEMs Roseivivax lentus DSM 29430, a genome-scale metabolic model of Roseivivax lentus DSM 29430: 13 reactions and 11 genes.
The model file names no subsystems; reactions are grouped by the subsystem or pathway that their identifiers have in BiGG, VMH, KEGG or MetaCyc, so a group may be only a fragment of its pathway.

reaction | equation | compartment | EC | gene rule | PMID
Glycolaldehyde dehydrogenase | Glycolaldehyde + H2O + Nicotinamide adenine dinucleotide => Glycolate + 2 H+ + Nicotinamide adenine dinucleotide - reduced | cytosol | 1.2.1.21 | WP_076444683.1 or WP_076449900.1 | -
2-amino-4-hydroxy-6-hydroxymethyldihydropteridine diphosphokinase | ATP + 2 Amino 4 hydroxy 6 hydroxymethyl 7 8 dihydropteridine => AMP + H+ + 2 Amino 4 hydroxy 6 hydroxymethyl 7 8 dihydropteridine diphosphate | cytosol | - | WP_083950432.1 | -
Dihydropteroate synthase | 4-Aminobenzoate + 2 Amino 4 hydroxy 6 hydroxymethyl 7 8 dihydropteridine diphosphate => Dihydropteroate + Diphosphate | cytosol | 2.5.1.15 | WP_076446992.1 or WP_083950432.1 | -
Methylenetetrahydrofolate dehydrogenase (NADP) | 5,10-Methylenetetrahydrofolate + Nicotinamide adenine dinucleotide phosphate <=> 5,10-Methenyltetrahydrofolate + Nicotinamide adenine dinucleotide phosphate - reduced | cytosol | 1.5.1.5 | WP_076443797.1 | -
Methenyltetrahydrofolate cyclohydrolase | H2O + 5,10-Methenyltetrahydrofolate <=> 10-Formyltetrahydrofolate + H+ | cytosol | 3.5.4.9 | WP_076443793.1 or WP_076443797.1 | -
Tetrahydrofolate aminomethyltransferase | H2O + 5,10-Methenyltetrahydrofolate => 5-Formyltetrahydrofolate + H+ | cytosol | 2.1.2.10 | WP_076445350.1 | -
Aminomethyltransferase | 5-Formyltetrahydrofolate + H+ => H2O + 5,10-Methenyltetrahydrofolate | cytosol | 2.1.2.10 | WP_076446219.1 or WP_076447444.1 | -
5 formethyltetrahydrofolate cyclo ligase | 5-Formyltetrahydrofolate + ATP => ADP + 5,10-Methenyltetrahydrofolate + Phosphate | cytosol | 6.3.3.2 | WP_076446219.1 | -
5-Formyltetrahydrofolate | 5-Formyltetrahydrofolate + L-Glutamate + H+ => 5,6,7,8-Tetrahydrofolate + N-Formyl-L-glutamate | cytosol | 2.1.2.5 | - | -
Formate-tetrahydrofolate ligase | ATP + Formate + 5,6,7,8-Tetrahydrofolate => 10-Formyltetrahydrofolate + ADP + Phosphate | cytosol | 6.3.4.3 | WP_076443793.1 | -
Methylenetetrahydrofolate dehydrogenase  NAD | 5,10-Methylenetetrahydrofolate + Nicotinamide adenine dinucleotide => 5,10-Methenyltetrahydrofolate + Nicotinamide adenine dinucleotide - reduced | cytosol | 1.5.1.15 | WP_076444860.1 | -
5,10-methylenetetrahydrofolate reductase (NADH) | 2 H+ + 5,10-Methylenetetrahydrofolate + Nicotinamide adenine dinucleotide - reduced => 5-Methyltetrahydrofolate + Nicotinamide adenine dinucleotide | cytosol | 1.5.1.20 | WP_076445693.1 | -
5,10-methylenetetrahydrofolate reductase (NADH) | H+ + 5,10-Methylenetetrahydrofolate + Nicotinamide adenine dinucleotide - reduced => 5-Methyltetrahydrofolate + Nicotinamide adenine dinucleotide | cytosol | 1.5.1.20 | WP_076445693.1 | -

Subsystem: Folate Metabolism